L-phenylalanine degradation in Burkholderia paludis

Class: Amino-acid degradation. Proteins placed by automatic annotation (unreviewed entries).

Sub-pathway: acetoacetate and fumarate from L-phenylalanine
Step 1 of 6: phenylalanine 4-monooxygenase (EC 1.14.16.1). Genes: BPA30113_03384 (A0A6J5DYW5)
  (6R)-L-erythro-5,6,7,8-tetrahydrobiopterin + L-phenylalanine + O2 = (4aS,6R)-4a-hydroxy-L-erythro-5,6,7,8-tetrahydrobiopterin + L-tyrosine [RHEA:20273]
Step 4 of 6: homogentisate 1,2-dioxygenase (EC 1.13.11.5). Genes: hmgA (BPA30113_04016, A0A6J5E6Y1)
  homogentisate + O2 = 4-maleylacetoacetate + H(+) [RHEA:15449]

Not placed at a step:
Other members. Genes: BPA30113_00021 (A0A6J5DAT1), BPA30113_04015 (A0A6J5E325)
